Organism: Marmota marmota marmota. Proteins placed by automatic annotation (unreviewed entries).

Member: glycerone-phosphate O-acyltransferase (EC 2.3.1.42). Genes: GNPAT (A0A8C5ZJ45)
  dihydroxyacetone phosphate + hexadecanoyl-CoA = 1-hexadecanoylglycerone 3-phosphate + CoA [RHEA:40715]
  dihydroxyacetone phosphate + an acyl-CoA = a 1-acylglycerone 3-phosphate + CoA [RHEA:17657]

Pathway: glycerophospholipid metabolism (membrane lipid metabolism) in Marmota marmota marmota.
